Organism: Homo sapiens

Predicted complexes listed under this subunit:
1. [this subunit], DDX43 [hu.MAP2, hu.MAP3]

Subunit: DDX53